Organism: Marchantia polymorpha

Inferred computationally, by protein orthology, from the curated rice pathway; names of forms and residue numbers follow that pathway's proteins.

Steps:

1. Arginine decarboxylase
Equation: L-Arg → CO2 + AGM
Compartment: cytosol
Catalyst: Mp4g00150, arginine decarboxylase activity (EC 4.1.1.19)
Where:
  L-Arg = L-argininium(1+)
  AGM = agmatinium(2+)
Leads on, in another pathway, to: Agmatine deiminase

Members (1): Mp4g00150

Pathway: Putrescine biosynthesis I
Plant Reactome R-MPO-1119447; GO: obsolete putrescine biosynthetic process from arginine (GO:0033388)

Part of: Amine and polyamine biosynthesis